# Fatty acid biosynthesis - Sulfitobacter indolifex
KEGG pathway sinl00061
Organism: Sulfitobacter indolifex (Prokaryotes > Bacteria > Alphaproteobacteria > Sulfitobacter)
The steps and any description are KEGG's general ones. This genome's genes are matched to them by orthology.
Class: Metabolism > Lipid metabolism

Fatty acid biosynthesis, elongation (module M00083, complete in this genome):
(1) Acetyl-[acyl-carrier protein] + Malonyl-[acyl-carrier protein] => Acetoacetyl-[acp]. Acetyl-[acyl-carrier protein] + Malonyl-[acyl-carrier protein] <=> Acetoacetyl-[acp] + CO2 + Acyl-carrier protein (R04355, EC 2.3.1.179, 2.3.1.41). Catalysed by 3-oxoacyl-[acyl-carrier-protein] synthase I: fabB (DSM14862_02344); 3-oxoacyl-[acyl-carrier-protein] synthase II: fabF_2 (DSM14862_01842).
(2) Acetoacetyl-[acp] <=> (3R)-3-Hydroxybutanoyl-[acyl-carrier protein]. (3R)-3-Hydroxybutanoyl-[acyl-carrier protein] + NADP+ <=> Acetoacetyl-[acp] + NADPH + H+ (R04533, EC 1.1.1.100). Catalysed by 3-oxoacyl-[acyl-carrier protein] reductase: fabG_3 (DSM14862_01195), fabG_4 (DSM14862_01845), fabG_8 (DSM14862_02816).
(3) (3R)-3-Hydroxybutanoyl-[acyl-carrier protein] <=> But-2-enoyl-[acyl-carrier protein]. (3R)-3-Hydroxybutanoyl-[acyl-carrier protein] <=> But-2-enoyl-[acyl-carrier protein] + H2O (R04428, EC 4.2.1.59). Catalysed by 3-hydroxyacyl-[acyl-carrier protein] dehydratase / trans-2-decenoyl-[acyl-carrier protein] isomerase: fabA (DSM14862_02341); 3-hydroxyacyl-[acyl-carrier-protein] dehydratase: fabZ (DSM14862_01344).
(4) But-2-enoyl-[acyl-carrier protein] <=> Butyryl-[acp]. Butyryl-[acp] + NAD+ <=> But-2-enoyl-[acyl-carrier protein] + NADH + H+ (R04429, EC 1.3.1.9). Catalysed by enoyl-[acyl-carrier protein] reductase I: fabI_1 (DSM14862_01727), fabI_2 (DSM14862_02345). Alternatively: Butyryl-[acp] + NADP+ <=> But-2-enoyl-[acyl-carrier protein] + NADPH + H+ (R04430, EC 1.3.1.10). Catalysed by enoyl-[acyl-carrier protein] reductase I: fabI_1, fabI_2.
(5) Butyryl-[acp] + Malonyl-[acyl-carrier protein] => 3-Oxohexanoyl-[acp]. Butyryl-[acp] + Malonyl-[acyl-carrier protein] <=> 3-Oxohexanoyl-[acp] + CO2 + Acyl-carrier protein (R04952, EC 2.3.1.179, 2.3.1.41). Catalysed by 3-oxoacyl-[acyl-carrier-protein] synthase I: fabB; 3-oxoacyl-[acyl-carrier-protein] synthase II: fabF_2.
(6) 3-Oxohexanoyl-[acp] <=> (3R)-3-Hydroxyhexanoyl-[acyl-carrier protein]. (3R)-3-Hydroxyhexanoyl-[acyl-carrier protein] + NADP+ <=> 3-Oxohexanoyl-[acp] + NADPH + H+ (R04953, EC 1.1.1.100). Catalysed by 3-oxoacyl-[acyl-carrier protein] reductase: fabG_3, fabG_4, fabG_8.
(7) (3R)-3-Hydroxyhexanoyl-[acyl-carrier protein] <=> trans-Hex-2-enoyl-[acp]. (3R)-3-Hydroxyhexanoyl-[acyl-carrier protein] <=> trans-Hex-2-enoyl-[acp] + H2O (R04954, EC 4.2.1.59). Catalysed by 3-hydroxyacyl-[acyl-carrier protein] dehydratase / trans-2-decenoyl-[acyl-carrier protein] isomerase: fabA; 3-hydroxyacyl-[acyl-carrier-protein] dehydratase: fabZ.
(8) trans-Hex-2-enoyl-[acp] <=> Hexanoyl-[acp]. Hexanoyl-[acp] + NAD+ <=> trans-Hex-2-enoyl-[acp] + NADH + H+ (R04955, EC 1.3.1.9). Catalysed by enoyl-[acyl-carrier protein] reductase I: fabI_1, fabI_2. Alternatively: Hexanoyl-[acp] + NADP+ <=> trans-Hex-2-enoyl-[acp] + NADPH + H+ (R04956, EC 1.3.1.10). Catalysed by enoyl-[acyl-carrier protein] reductase I: fabI_1, fabI_2.
(9) Hexanoyl-[acp] + Malonyl-[acyl-carrier protein] => 3-Oxooctanoyl-[acp]. Hexanoyl-[acp] + Malonyl-[acyl-carrier protein] <=> 3-Oxooctanoyl-[acp] + CO2 + Acyl-carrier protein (R04957, EC 2.3.1.179, 2.3.1.41). Catalysed by 3-oxoacyl-[acyl-carrier-protein] synthase I: fabB; 3-oxoacyl-[acyl-carrier-protein] synthase II: fabF_2.
(10) 3-Oxooctanoyl-[acp] <=> (3R)-3-Hydroxyoctanoyl-[acyl-carrier protein]. (3R)-3-Hydroxyoctanoyl-[acyl-carrier protein] + NADP+ <=> 3-Oxooctanoyl-[acp] + NADPH + H+ (R04536, EC 1.1.1.100). Catalysed by 3-oxoacyl-[acyl-carrier protein] reductase: fabG_3, fabG_4, fabG_8.
(11) (3R)-3-Hydroxyoctanoyl-[acyl-carrier protein] <=> trans-Oct-2-enoyl-[acp]. (3R)-3-Hydroxyoctanoyl-[acyl-carrier protein] <=> trans-Oct-2-enoyl-[acp] + H2O (R04537, EC 4.2.1.59). Catalysed by 3-hydroxyacyl-[acyl-carrier protein] dehydratase / trans-2-decenoyl-[acyl-carrier protein] isomerase: fabA; 3-hydroxyacyl-[acyl-carrier-protein] dehydratase: fabZ.
(12) trans-Oct-2-enoyl-[acp] <=> Octanoyl-[acp]. Octanoyl-[acp] + NAD+ <=> trans-Oct-2-enoyl-[acp] + NADH + H+ (R04958, EC 1.3.1.9). Catalysed by enoyl-[acyl-carrier protein] reductase I: fabI_1, fabI_2. Alternatively: Octanoyl-[acp] + NADP+ <=> trans-Oct-2-enoyl-[acp] + NADPH + H+ (R04959, EC 1.3.1.10). Catalysed by enoyl-[acyl-carrier protein] reductase I: fabI_1, fabI_2.
(13) Octanoyl-[acp] + Malonyl-[acyl-carrier protein] => 3-Oxodecanoyl-[acp]. Octanoyl-[acp] + Malonyl-[acyl-carrier protein] <=> 3-Oxodecanoyl-[acp] + CO2 + Acyl-carrier protein (R04960, EC 2.3.1.179, 2.3.1.41). Catalysed by 3-oxoacyl-[acyl-carrier-protein] synthase I: fabB; 3-oxoacyl-[acyl-carrier-protein] synthase II: fabF_2.
(14) 3-Oxodecanoyl-[acp] <=> (3R)-3-Hydroxydecanoyl-[acyl-carrier protein]. (3R)-3-Hydroxydecanoyl-[acyl-carrier protein] + NADP+ <=> 3-Oxodecanoyl-[acp] + NADPH (R04534, EC 1.1.1.100). Catalysed by 3-oxoacyl-[acyl-carrier protein] reductase: fabG_3, fabG_4, fabG_8.
(15) (3R)-3-Hydroxydecanoyl-[acyl-carrier protein] <=> trans-Dec-2-enoyl-[acp]. (3R)-3-Hydroxydecanoyl-[acyl-carrier protein] <=> trans-Dec-2-enoyl-[acp] + H2O (R04535, EC 4.2.1.59). Catalysed by 3-hydroxyacyl-[acyl-carrier protein] dehydratase / trans-2-decenoyl-[acyl-carrier protein] isomerase: fabA; 3-hydroxyacyl-[acyl-carrier-protein] dehydratase: fabZ.
(16) trans-Dec-2-enoyl-[acp] <=> Decanoyl-[acp]. Decanoyl-[acp] + NAD+ <=> trans-Dec-2-enoyl-[acp] + NADH + H+ (R04961, EC 1.3.1.9). Catalysed by enoyl-[acyl-carrier protein] reductase I: fabI_1, fabI_2. Alternatively: Decanoyl-[acp] + NADP+ <=> trans-Dec-2-enoyl-[acp] + NADPH + H+ (R04962, EC 1.3.1.10). Catalysed by enoyl-[acyl-carrier protein] reductase I: fabI_1, fabI_2.
(17) Decanoyl-[acp] + Malonyl-[acyl-carrier protein] => 3-Oxododecanoyl-[acp]. Decanoyl-[acp] + Malonyl-[acyl-carrier protein] <=> 3-Oxododecanoyl-[acp] + CO2 + Acyl-carrier protein (R04963, EC 2.3.1.179, 2.3.1.41). Catalysed by 3-oxoacyl-[acyl-carrier-protein] synthase I: fabB; 3-oxoacyl-[acyl-carrier-protein] synthase II: fabF_2.
(18) 3-Oxododecanoyl-[acp] <=> (3R)-3-Hydroxydodecanoyl-[acyl-carrier protein]. (3R)-3-Hydroxydodecanoyl-[acyl-carrier protein] + NADP+ <=> 3-Oxododecanoyl-[acp] + NADPH + H+ (R04964, EC 1.1.1.100). Catalysed by 3-oxoacyl-[acyl-carrier protein] reductase: fabG_3, fabG_4, fabG_8.
(19) (3R)-3-Hydroxydodecanoyl-[acyl-carrier protein] <=> trans-Dodec-2-enoyl-[acp]. (3R)-3-Hydroxydodecanoyl-[acyl-carrier protein] <=> trans-Dodec-2-enoyl-[acp] + H2O (R04965, EC 4.2.1.59). Catalysed by 3-hydroxyacyl-[acyl-carrier protein] dehydratase / trans-2-decenoyl-[acyl-carrier protein] isomerase: fabA; 3-hydroxyacyl-[acyl-carrier-protein] dehydratase: fabZ.
(20) trans-Dodec-2-enoyl-[acp] <=> Dodecanoyl-[acyl-carrier protein]. Dodecanoyl-[acyl-carrier protein] + NAD+ <=> trans-Dodec-2-enoyl-[acp] + NADH + H+ (R04724, EC 1.3.1.9). Catalysed by enoyl-[acyl-carrier protein] reductase I: fabI_1, fabI_2. Alternatively: Dodecanoyl-[acyl-carrier protein] + NADP+ <=> trans-Dodec-2-enoyl-[acp] + NADPH + H+ (R04725, EC 1.3.1.10). Catalysed by enoyl-[acyl-carrier protein] reductase I: fabI_1, fabI_2.
(21) Dodecanoyl-[acyl-carrier protein] + Malonyl-[acyl-carrier protein] => 3-Oxotetradecanoyl-[acp]. Dodecanoyl-[acyl-carrier protein] + Malonyl-[acyl-carrier protein] <=> 3-Oxotetradecanoyl-[acp] + CO2 + Acyl-carrier protein (R04726, EC 2.3.1.179, 2.3.1.41). Catalysed by 3-oxoacyl-[acyl-carrier-protein] synthase I: fabB; 3-oxoacyl-[acyl-carrier-protein] synthase II: fabF_2.
(22) 3-Oxotetradecanoyl-[acp] <=> (3R)-3-Hydroxytetradecanoyl-[acyl-carrier protein]. (3R)-3-Hydroxytetradecanoyl-[acyl-carrier protein] + NADP+ <=> 3-Oxotetradecanoyl-[acp] + NADPH + H+ (R04566, EC 1.1.1.100). Catalysed by 3-oxoacyl-[acyl-carrier protein] reductase: fabG_3, fabG_4, fabG_8.
(23) (3R)-3-Hydroxytetradecanoyl-[acyl-carrier protein] <=> trans-Tetradec-2-enoyl-[acp]. (3R)-3-Hydroxytetradecanoyl-[acyl-carrier protein] <=> trans-Tetradec-2-enoyl-[acp] + H2O (R04568, EC 4.2.1.59). Catalysed by 3-hydroxyacyl-[acyl-carrier protein] dehydratase / trans-2-decenoyl-[acyl-carrier protein] isomerase: fabA; 3-hydroxyacyl-[acyl-carrier-protein] dehydratase: fabZ.
(24) trans-Tetradec-2-enoyl-[acp] <=> Tetradecanoyl-[acp]. Tetradecanoyl-[acp] + NAD+ <=> trans-Tetradec-2-enoyl-[acp] + NADH + H+ (R04966, EC 1.3.1.9). Catalysed by enoyl-[acyl-carrier protein] reductase I: fabI_1, fabI_2. Alternatively: Tetradecanoyl-[acp] + NADP+ <=> trans-Tetradec-2-enoyl-[acp] + NADPH + H+ (R04967, EC 1.3.1.10). Catalysed by enoyl-[acyl-carrier protein] reductase I: fabI_1, fabI_2.
(25) Tetradecanoyl-[acp] + Malonyl-[acyl-carrier protein] => 3-Oxohexadecanoyl-[acp]. Tetradecanoyl-[acp] + Malonyl-[acyl-carrier protein] <=> 3-Oxohexadecanoyl-[acp] + CO2 + Acyl-carrier protein (R04968, EC 2.3.1.179, 2.3.1.41). Catalysed by 3-oxoacyl-[acyl-carrier-protein] synthase I: fabB; 3-oxoacyl-[acyl-carrier-protein] synthase II: fabF_2.
(26) 3-Oxohexadecanoyl-[acp] <=> (3R)-3-Hydroxypalmitoyl-[acyl-carrier protein]. (3R)-3-Hydroxypalmitoyl-[acyl-carrier protein] + NADP+ <=> 3-Oxohexadecanoyl-[acp] + NADPH + H+ (R04543, EC 1.1.1.100). Catalysed by 3-oxoacyl-[acyl-carrier protein] reductase: fabG_3, fabG_4, fabG_8.
(27) (3R)-3-Hydroxypalmitoyl-[acyl-carrier protein] <=> trans-Hexadec-2-enoyl-[acp]. (3R)-3-Hydroxypalmitoyl-[acyl-carrier protein] <=> trans-Hexadec-2-enoyl-[acp] + H2O (R04544, EC 4.2.1.59). Catalysed by 3-hydroxyacyl-[acyl-carrier protein] dehydratase / trans-2-decenoyl-[acyl-carrier protein] isomerase: fabA; 3-hydroxyacyl-[acyl-carrier-protein] dehydratase: fabZ.
(28) trans-Hexadec-2-enoyl-[acp] <=> Hexadecanoyl-[acp]. Hexadecanoyl-[acp] + NAD+ <=> trans-Hexadec-2-enoyl-[acp] + NADH + H+ (R04969, EC 1.3.1.9). Catalysed by enoyl-[acyl-carrier protein] reductase I: fabI_1, fabI_2. Alternatively: Hexadecanoyl-[acp] + NADP+ <=> trans-Hexadec-2-enoyl-[acp] + NADPH + H+ (R04970, EC 1.3.1.10). Catalysed by enoyl-[acyl-carrier protein] reductase I: fabI_1, fabI_2.

Fatty acid biosynthesis, initiation (module M00082, complete in this genome):
(1) Acetyl-CoA <=> Malonyl-CoA. ATP + Acetyl-CoA + HCO3- <=> ADP + Orthophosphate + Malonyl-CoA (R00742, EC 6.4.1.2). Catalysed by acetyl-CoA carboxylase, biotin carboxylase subunit: accC (DSM14862_01870); acetyl-CoA carboxylase carboxyl transferase subunit alpha: accA (DSM14862_03057); acetyl-CoA carboxylase carboxyl transferase subunit beta: accD (DSM14862_03131); acetyl-CoA carboxylase biotin carboxyl carrier protein: accB (DSM14862_01869).
(2) Malonyl-CoA => Malonyl-[acyl-carrier protein]. Malonyl-CoA + Acyl-carrier protein <=> CoA + Malonyl-[acyl-carrier protein] (R01626, EC 2.3.1.39). Catalysed by [acyl-carrier-protein] S-malonyltransferase: fabD (DSM14862_01848).
(3) From the substrate of step 1: Acetyl-CoA => Acetyl-[acyl-carrier protein]. Reaction R01624. No gene is listed for this step.
(4) Acetyl-[acyl-carrier protein] + Malonyl-[acyl-carrier protein] => Acetoacetyl-[acp]. Reaction R04355 (fabB, fabF_2), as in step 1 of module M00083.
  Alternative to steps 3-4: Acetyl-CoA + Malonyl-[acyl-carrier protein] => Acetoacetyl-[acp]. Acetyl-CoA + Malonyl-[acyl-carrier protein] <=> Acetoacetyl-[acp] + CoA + CO2 (R10707, EC 2.3.1.180). Catalysed by 3-oxoacyl-[acyl-carrier-protein] synthase III: fabH (DSM14862_01655).

Further reactions:
  Hexadecanoic acid => Palmitoyl-CoA. ATP + Hexadecanoic acid + CoA <=> AMP + Palmitoyl-CoA + Diphosphate (R01280, EC 6.2.1.3). Catalysed by long-chain-fatty-acid---CoA ligase: DSM14862_00464, DSM14862_02773.
  Acyl-[acyl-carrier protein] + Malonyl-[acyl-carrier protein] => 3-Oxoacyl-[acyl-carrier protein]. Acyl-[acyl-carrier protein] + Malonyl-[acyl-carrier protein] <=> 3-Oxoacyl-[acyl-carrier protein] + CO2 + Acyl-carrier protein (R02768, EC 2.3.1.179, 2.3.1.41). Catalysed by 3-oxoacyl-[acyl-carrier-protein] synthase I: fabB; 3-oxoacyl-[acyl-carrier-protein] synthase II: fabF_2.
  3-Oxoacyl-[acyl-carrier protein] <=> (3R)-3-Hydroxyacyl-[acyl-carrier protein]. (3R)-3-Hydroxyacyl-[acyl-carrier protein] + NADP+ <=> 3-Oxoacyl-[acyl-carrier protein] + NADPH + H+ (R02767, EC 1.1.1.100). Catalysed by 3-oxoacyl-[acyl-carrier protein] reductase: fabG_3, fabG_4, fabG_8.
  (3R)-3-Hydroxyacyl-[acyl-carrier protein] <=> trans-2,3-Dehydroacyl-[acyl-carrier protein]. (3R)-3-Hydroxyacyl-[acyl-carrier protein] <=> trans-2,3-Dehydroacyl-[acyl-carrier protein] + H2O (R10208, EC 4.2.1.59). Catalysed by 3-hydroxyacyl-[acyl-carrier protein] dehydratase / trans-2-decenoyl-[acyl-carrier protein] isomerase: fabA; 3-hydroxyacyl-[acyl-carrier-protein] dehydratase: fabZ.
  trans-2,3-Dehydroacyl-[acyl-carrier protein] <=> Acyl-[acyl-carrier protein]. Acyl-[acyl-carrier protein] + NAD+ <=> trans-2,3-Dehydroacyl-[acyl-carrier protein] + NADH + H+ (R01403, EC 1.3.1.9). Catalysed by enoyl-[acyl-carrier protein] reductase I: fabI_1, fabI_2.
  trans-2,3-Dehydroacyl-[acyl-carrier protein] <=> Acyl-[acyl-carrier protein]. Acyl-[acyl-carrier protein] + NADP+ <=> trans-2,3-Dehydroacyl-[acyl-carrier protein] + NADPH + H+ (R01404, EC 1.3.1.10). Catalysed by enoyl-[acyl-carrier protein] reductase I: fabI_1, fabI_2.
  Hexadecanoyl-[acp] + Malonyl-[acyl-carrier protein] => 3-Oxostearoyl-[acp]. Hexadecanoyl-[acp] + Malonyl-[acyl-carrier protein] <=> 3-Oxostearoyl-[acp] + Acyl-carrier protein + CO2 (R07762, EC 2.3.1.179, 2.3.1.41). Catalysed by 3-oxoacyl-[acyl-carrier-protein] synthase I: fabB; 3-oxoacyl-[acyl-carrier-protein] synthase II: fabF_2.
  3-Oxostearoyl-[acp] <=> (3R)-3-Hydroxyoctadecanoyl-[acyl-carrier protein]. 3-Oxostearoyl-[acp] + NADPH + H+ <=> (3R)-3-Hydroxyoctadecanoyl-[acyl-carrier protein] + NADP+ (R07763, EC 1.1.1.100). Catalysed by 3-oxoacyl-[acyl-carrier protein] reductase: fabG_3, fabG_4, fabG_8.
  (3R)-3-Hydroxyoctadecanoyl-[acyl-carrier protein] <=> (2E)-Octadecenoyl-[acp]. (3R)-3-Hydroxyoctadecanoyl-[acyl-carrier protein] <=> (2E)-Octadecenoyl-[acp] + H2O (R07764, EC 2.3.1.-, 4.2.1.-). Catalysed by 3-hydroxyacyl-[acyl-carrier-protein] dehydratase: fabZ.
  (2E)-Octadecenoyl-[acp] <=> Octadecanoyl-[acyl-carrier protein]. (2E)-Octadecenoyl-[acp] + NADH + H+ <=> Octadecanoyl-[acyl-carrier protein] + NAD+ (R07765, EC 1.3.1.9). Catalysed by enoyl-[acyl-carrier protein] reductase I: fabI_1, fabI_2.
  trans-Dec-2-enoyl-[acp] <=> cis-Dec-3-enoyl-[acp] (R07639, EC 5.3.3.14). Catalysed by 3-hydroxyacyl-[acyl-carrier protein] dehydratase / trans-2-decenoyl-[acyl-carrier protein] isomerase: fabA.
  Long-chain fatty acid => Long-chain acyl-CoA. ATP + Long-chain fatty acid + CoA <=> AMP + Diphosphate + Long-chain acyl-CoA (R00390, EC 6.2.1.3). Catalysed by long-chain-fatty-acid---CoA ligase: DSM14862_00464, DSM14862_02773.

Other genes on the map:
  acpP_1 (DSM14862_01542): Acyl carrier protein [K02078]
  acpP_2 (DSM14862_01844): Acyl carrier protein [K02078]

Modules complete in this genome:
  beta-Oxidation, acyl-CoA synthesis (M00086)
  Fatty acid biosynthesis, initiation (M00082)
  Fatty acid biosynthesis, elongation (M00083)
